UDP-alpha-D-glucuronate biosynthesis in Roseateles depolymerans

Class: Nucleotide-sugar biosynthesis. Proteins placed by automatic annotation (unreviewed entries).

Sub-pathway: UDP-alpha-D-glucuronate from UDP-alpha-D-glucose
Step 1 of 1: UDP-glucose 6-dehydrogenase (EC 1.1.1.22). Genes: RD2015_3865 (A0A0U3MLI3)
  UDP-alpha-D-glucose + 2 NAD(+) + H2O = UDP-alpha-D-glucuronate + 2 NADH + 3 H(+) [RHEA:23596]
